Pathway: Neutrophil extracellular trap formation - Gorilla gorilla gorilla (western lowland gorilla)
KEGG pathway ggo04613
Organism: Gorilla gorilla gorilla (western lowland gorilla) (Eukaryotes > Animals > Mammals > Primates)
Derived from the reference map by orthology, which does not show that the pathway is active here.
Class: Organismal Systems > Immune system

Interactions and regulation (reference wiring, genes placed by orthology):
  Key: -> activation, -| inhibition, => induced expression, =| repressed expression, --- binding, -+- dissociation, ..> indirect effect, -/- lost interaction, ... state change.
  Hyaluronate -> 115931639 [SIGLEC9]
  115931639 [SIGLEC9] -| the complex of CYBB + CYBA + NCF1 + NCF2 + RAC1/RAC2 + NCF4 (indirect effect)
  the complex of CYBB + CYBA + NCF1 + NCF2 + RAC1/RAC2 + NCF4 -> Hydrogen peroxide/Superoxide
  Hydrogen peroxide/Superoxide -> ELANE (indirect effect)
  ELANE ... ELANE
  101129837 [FCGR3]/101143892 [FCGR3] -> SYK
  SYK -> MAP3K7
  MAP3K7 -> MAP2K1/MAP2K2 (phosphorylation)
  MAP2K1/MAP2K2 -> MAPK3/MAPK1 (phosphorylation)
  MAPK3/MAPK1 -> the complex of CYBB + CYBA + NCF1 + NCF2 + RAC1/RAC2 + NCF4 (indirect effect)
  RAF1 -> MAP2K1/MAP2K2 (phosphorylation)
  TLR7/TLR8 -> the complex of CYBB + CYBA + NCF1 + NCF2 + RAC1/RAC2 + NCF4 (indirect effect)
  12-O-Tetradecanoylphorbol 13-acetate -> PRKCA/PRKCB/PRKCG (indirect effect)
  PRKCA/PRKCB/PRKCG -> ATG7
  PRKCA/PRKCB/PRKCG -> the complex of CYBB + CYBA + NCF1 + NCF2 + RAC1/RAC2 + NCF4 (indirect effect)
  101133851 [IGH] group (101133851 [IGH], 109023154 [IGH], 109023156 [IGH], 115930553 [IGH], 115930559 [IGH]) --- FCGR1A; FCGR2A
  FCGR2A --- SYK
  SYK -> PLCB3 group (PLCB3, PLCB2, PLCB1, PLCB4, PLCG1, PLCG2); PIK3CA group (PIK3CA, PIK3CD, PIK3CB, PIK3R3, PIK3R1, PIK3R2)
  SYK -> MAPK3/MAPK1 (indirect effect)
  PLCB3 group -> Diacylglycerol; D-myo-Inositol 1,4,5-trisphosphate
  Diacylglycerol -> PRKCA/PRKCB/PRKCG
  PIK3CA group -> Phosphatidylinositol-3,4,5-trisphosphate
  Phosphatidylinositol-3,4,5-trisphosphate -> AKT2/AKT3/AKT1; NFKB1/RELA
  AKT2/AKT3/AKT1 -> MTOR (indirect effect)
  MTOR -> ATG7 (indirect effect)
  SRC -> FCGR1A; FCGR2A; ITGAM/ITGB2; ITGAL/ITGB2; CLEC7A; ITGAM; CR1/CR1L; C5AR1
  CLEC7A --- SYK
  ITGAL/ITGB2 --- SYK
  ITGAM/ITGB2 --- SYK
  C5AR1 --- SYK
  C5AR1 -> Calcium cation (indirect effect)
  Calcium cation -> PADI4 (indirect effect)
  PADI4 ... PADI4
  CR1/CR1L --- SYK
  CR1/CR1L -> Calcium cation (indirect effect)
  ITGAM --- SYK
  ITGAM -> Calcium cation (indirect effect)
  VDAC1 group (VDAC1, VDAC2, VDAC3, SLC25A4, SLC25A5, SLC25A31, PPIF, 109024694 [VDAC1], 115935285 [VDAC1], 129530050 [SLC25A4S], 115932634 [PPIF]) -> Hydrogen peroxide/Superoxide (indirect effect)
  MPO ... MPO
  beta-D-Glucan -> ITGAM/ITGB2; ITGAL/ITGB2
  beta-D-Glucan -> CLEC7A
  Mannan -> ITGAM/ITGB2; ITGAL/ITGB2
  Formylmethionyl-leucyl-phenylalanine methyl ester -> FPR1/FPR2/FPR3
  FPR1/FPR2/FPR3 -> PLCB3 group; PIK3CA group (indirect effect)
  C3 -> ITGAM
  C3 -> CR1/CR1L
  C5 -> C5AR1
  Lipopolysaccharide -> TLR2; TLR4
  TLR4 -> MAPK12 group (MAPK12, MAPK11, MAPK13, MAPK14) (indirect effect)
  TLR2 -> MAPK3/MAPK1 (indirect effect)
  the complex of ITGA2B + ITGB3 --- FGA/FGB/FGG
  FGA/FGB/FGG --- ITGAM/ITGB2
  HMGB1/101123873 [HMGB1]/109025566 [HMGB1] -> TLR2; TLR4
  VWF/101135657 [VWF] --- ITGAM/ITGB2
  101139012 [CASP4]/101139367 [CASP4] -> GSDMD
  SELP -> SELPLG
  HMGB1/101123873 [HMGB1]/109025566 [HMGB1] -> AGER
  101136563 [CASP1] -> GSDMD

Genes:
  PIK3CA (101143811): phosphatidylinositol 4,5-bisphosphate 3-kinase catalytic subunit alpha isoform [K00922; EC 2.7.1.153]
  PIK3CD (101146434): phosphatidylinositol 4,5-bisphosphate 3-kinase catalytic subunit delta isoform isoform X1 [K00922; EC 2.7.1.153]
  PIK3CB (101152123): phosphatidylinositol 4,5-bisphosphate 3-kinase catalytic subunit beta isoform [K00922; EC 2.7.1.153]
  PLCG1 (101135199): 1-phosphatidylinositol 4,5-bisphosphate phosphodiesterase gamma-1 isoform X1 [K01116; EC 3.1.4.11]
  CTSG (129526807): cathepsin G [K01319; EC 3.4.21.20]
  ELANE (129528802): neutrophil elastase [K01327; EC 3.4.21.37]
  101136563: caspase-1 isoform X1 [K01370; EC 3.4.22.36]
  NFKB1 (101153465): nuclear factor NF-kappa-B p105 subunit isoform X1 [K02580]
  PIK3R3 (101129336): phosphatidylinositol 3-kinase regulatory subunit gamma isoform X1 [K02649]
  PIK3R1 (101130978): phosphatidylinositol 3-kinase regulatory subunit alpha isoform X2 [K02649]
  PIK3R2 (101135298): phosphatidylinositol 3-kinase regulatory subunit beta [K02649]
  PRKCA (101124828): protein kinase [K02677; EC 2.7.11.13]
  101135657: LOW QUALITY PROTEIN: von Willebrand factor-like [K03900]
  VWF (101142333): von Willebrand factor [K03900]
  FGA (101133862): fibrinogen alpha chain [K03903]
  FGB (101133258): fibrinogen beta chain [K03904]
  FGG (101134795): fibrinogen gamma chain [K03905]
  C3 (101139062): complement C3 [K03990]
  C5 (101138867): complement C5 isoform X6 [K03994]
  C5AR1 (129528589): C5a anaphylatoxin chemotactic receptor 1 [K04010]
  CR1 (101139740): complement receptor type 1 [K04011]
  CR1L (101152327): LOW QUALITY PROTEIN: complement component receptor 1-like protein [K04011]
  FPR1 (101133890): fMet-Leu-Phe receptor [K04172]
  FPR2 (101134938): N-formyl peptide receptor 2 [K04173]
  FPR3 (101136016): N-formyl peptide receptor 3 [K04173]
  RAF1 (101136454): RAF proto-oncogene serine/threonine-protein kinase isoform X3 [K04366; EC 2.7.11.1]
  MAP2K1 (101132391): dual specificity mitogen-activated protein kinase kinase 1 isoform X1 [K04368; EC 2.7.12.2]
  MAP2K2 (101126885): dual specificity mitogen-activated protein kinase kinase 2 [K04369; EC 2.7.12.2]
  MAPK3 (101135988): LOW QUALITY PROTEIN: mitogen-activated protein kinase 3 [K04371; EC 2.7.11.24]
  MAPK1 (101140164): mitogen-activated protein kinase 1 [K04371; EC 2.7.11.24]
  RAC1 (101135430): ras-related C3 botulinum toxin substrate 1 [K04392]
  101139012: LOW QUALITY PROTEIN: caspase-4 [K04394; EC 3.4.22.57, 3.4.22.64]
  101139367: caspase-4 [K04394; EC 3.4.22.57, 3.4.22.64]
  MAP3K7 (101144707): mitogen-activated protein kinase kinase kinase 7 isoform X2 [K04427; EC 2.7.11.25]
  MAPK12 (101134492): mitogen-activated protein kinase 12 isoform X1 [K04441; EC 2.7.11.24]
  MAPK11 (101134843): mitogen-activated protein kinase 11 [K04441; EC 2.7.11.24]
  MAPK13 (101148438): mitogen-activated protein kinase 13 isoform X3 [K04441; EC 2.7.11.24]
  MAPK14 (101152640): mitogen-activated protein kinase 14 isoform X1 [K04441; EC 2.7.11.24]
  AKT2 (101137723): RAC-beta serine/threonine-protein kinase isoform X1 [K04456; EC 2.7.11.1]
  AKT3 (101138019): RAC-gamma serine/threonine-protein kinase [K04456; EC 2.7.11.1]
  AKT1 (129526696): RAC-alpha serine/threonine-protein kinase [K04456; EC 2.7.11.1]
  RELA (101150285): transcription factor p65 [K04735]
  CLCN5 (101136753): chloride channel 3/4/5 [K05012]
  CLCN4 (101142891): chloride channel 3/4/5 [K05012]
  CLCN3 (101145057): chloride channel 3/4/5 [K05012]
  TLR7 (101151944): toll-like receptor 7 [K05404]
  ACTG1 (101125802): actin, cytoplasmic 2 [K05692]
  ACTB (101127752): actin [K05692]
  101152821: LOW QUALITY PROTEIN: actin-like [K05692]
  SRC (101153251): proto-oncogene tyrosine-protein kinase Src [K05704; EC 2.7.10.2]
  ITGAL (101139540): integrin alpha-L [K05718]
  SYK (101138129): tyrosine-protein kinase SYK isoform X1 [K05855; EC 2.7.10.2]
  PLCB3 (101129357): 1-phosphatidylinositol 4,5-bisphosphate phosphodiesterase beta-3 [K05858; EC 3.1.4.11]
  PLCB2 (101140350): 1-phosphatidylinositol 4,5-bisphosphate phosphodiesterase beta-2 isoform X1 [K05858; EC 3.1.4.11]
  PLCB1 (101153613): 1-phosphatidylinositol 4,5-bisphosphate phosphodiesterase beta-1 isoform X1 [K05858; EC 3.1.4.11]
  PLCB4 (101154323): 1-phosphatidylinositol 4,5-bisphosphate phosphodiesterase beta-4 [K05858; EC 3.1.4.11]
  PLCG2 (101133643): 1-phosphatidylinositol 4,5-bisphosphate phosphodiesterase gamma-2 [K05859; EC 3.1.4.11]
  VDAC1 (101127243): voltage-dependent anion-selective channel protein 1 isoform X1 [K05862]
  109024694: voltage-dependent anion channel protein 1 [K05862]
  115935285: voltage-dependent anion channel protein 1 [K05862]
  SLC25A4 (101132025): ADP/ATP translocase 1 [K05863]
  SLC25A5 (101138376): ADP/ATP translocase 2 [K05863]
  SLC25A31 (101143704): ADP/ATP translocase 4 isoform X2 [K05863]
  129530050: solute carrier family 25 (mitochondrial adenine nucleotide translocator), member 4/5/6/31 [K05863]
  HDAC1 (101151959): histone deacetylase 1 isoform X1 [K06067; EC 3.5.1.98]
  HDAC2 (109023024): histone deacetylase 2 isoform X1 [K06067; EC 3.5.1.98]
  GP1BA (101149379): platelet glycoprotein Ib alpha chain [K06261]
  ITGAM (101135400): integrin alpha-M isoform X1 [K06461]
  101129837: low affinity immunoglobulin gamma Fc region receptor III-B isoform X3 [K06463]
  101143892: low affinity immunoglobulin gamma Fc region receptor III-A isoform X1 [K06463]
  ITGB2 (101142773): integrin beta-2 [K06464]
  FCGR2A (101130688): low affinity immunoglobulin gamma Fc region receptor II-a isoform X4 [K06472]
  ITGA2B (101136113): integrin alpha-IIb [K06476]
  ITGB3 (101149719): integrin beta-3 [K06493]
  SELP (101148237): P-selectin isoform X3 [K06496]
  FCGR1A (101151244): high affinity immunoglobulin gamma Fc receptor I isoform X2 [K06498]
  SELPLG (101154275): P-selectin glycoprotein ligand 1 [K06544]
  115931639: sialic acid-binding Ig-like lectin 9 isoform X1 [K06740]
  101133851: putative V-set and immunoglobulin domain-containing-like protein IGHV1OR21-1 [K06856]
  109023154: immunoglobulin heavy chain [K06856]
  109023156: putative V-set and immunoglobulin domain-containing-like protein IGHV4OR15-8 [K06856]
  115930553: uncharacterized protein LOC115930553 [K06856]
  115930559: uncharacterized protein LOC115930559 [K06856]
  MTOR (101138990): serine/threonine-protein kinase mTOR [K07203; EC 2.7.11.1]
  RAC2 (101141534): ras-related C3 botulinum toxin substrate 2 isoform X1 [K07860]
  CYBA (101141497): cytochrome b-245 light chain [K08009]
  NCF2 (101133476): neutrophil cytosol factor 2 [K08010]
  NCF1 (101154464): neutrophil cytosol factor 1 [K08011]
  NCF4 (101135662): neutrophil cytosol factor 4 isoform X2 [K08012]
  ATG7 (101129500): ubiquitin-like modifier-activating enzyme ATG7 isoform X3 [K08337]
  PPIF (101128634): LOW QUALITY PROTEIN: peptidyl-prolyl cis-trans isomerase F, mitochondrial [K09565; EC 5.2.1.8]
  115932634: peptidyl-prolyl cis-trans isomerase F [K09565; EC 5.2.1.8]
  AQP9 (101141611): aquaporin-9 [K09877]
  CLEC7A (101152217): C-type lectin domain family 7 member A isoform X2 [K10074]
  TLR2 (101128447): toll-like receptor 2 precursor [K10159]
  TLR4 (101148715): toll-like receptor 4 precursor [K10160]
  TLR8 (101152298): toll-like receptor 8 isoform X2 [K10170]
  MPO (101135280): myeloperoxidase [K10789; EC 1.11.2.2]
  101123873: putative high mobility group protein B1-like 1 [K10802]
  HMGB1 (101142826): high mobility group protein B1 [K10802]
  109025566: high mobility group protein B1-like [K10802]
  101123911: histone H2A type 2-A [K11251]
  H2AC20 (101125738): histone H2A type 2-C [K11251]
  101126098: histone H2A type 2-B [K11251]
  101127003: histone H2A type 1 [K11251]
  H2AC17 (101127738): histone H2A type 1 [K11251]
  H2AC4 (101129166): histone H2A type 1-B [K11251]
  101129330: histone H2A-Bbd type 2\/3 [K11251]
  MACROH2A1 (101131222): core histone macro-H2A.1 isoform X1 [K11251]
  H2AJ (101131632): histone H2A.J [K11251]
  H2AC25 (101131885): histone H2A type 3 [K11251]
  H2AC6 (101133280): histone H2A type 1-C [K11251]
  H2AC11 (101133882): histone H2A type 1 [K11251]
  101134814: histone H2A type 1-H [K11251]
  MACROH2A2 (101135339): core histone macro-H2A.2 [K11251]
  101136257: histone H2A type 1-D [K11251]
  101138472: histone H2A type 1-B [K11251]
  H2AZ1 (101140733): histone H2A.Z [K11251]
  101141751: histone H2A type 1-J [K11251]
  101142869: histone H2A type 1 [K11251]
  101144335: histone H2A type 1-H-like [K11251]
  H2AX (101144401): histone H2AX [K11251]
  101151967: histone H2A type 2-A [K11251]
  H2AZ2 (101152776): histone H2A.V isoform X1 [K11251]
  H2AC1 (101154087): histone H2A type 1-A [K11251]
  109023047: histone H2A type 1 [K11251]
  H2AB1 (115932133): histone H2A-Bbd type 2\/3 [K11251]
  115932200: histone H2A-Bbd type 2\/3 [K11251]
  129524322: histone H2A.Z-like [K11251]
  H2AL3 (129529901): histone H2A-like 3 [K11251]
  101123860: histone H2B type 1-A [K11252]
  H2BC21 (101125134): histone H2B type 2-E [K11252]
  101129167: histone H2B type 1-O [K11252]
  H2BC3 (101130985): histone H2B type 1-B [K11252]
  101132256: histone H2B type 3-B [K11252]
  H2BC4 (101132414): histone H2B type 1-C\/E\/F\/G\/I [K11252]
  101132614: histone H2B type 3-B-like [K11252]
  101135182: histone H2B type 1-M-like [K11252]
  H2BC11 (101135184): histone H2B type 1-J [K11252]
  101136632: histone H2B type 1-C\/E\/F\/G\/I [K11252]
  101138091: histone H2B type 1-C\/E\/F\/G\/I [K11252]
  101140761: histone H2B type 1-F\/J\/L [K11252]
  101142132: histone H2B type 1-M [K11252]
  H2BW1 (101143505): LOW QUALITY PROTEIN: histone H2B type W-T [K11252]
  101143962: histone H2B type 1-C\/E\/F\/G\/I [K11252]
  101145599: histone H2B type F-M [K11252]
  101145971: histone H2B type F-M-like isoform X1 [K11252]
  H2BC18 (101150640): histone H2B type 2-F isoform X2 [K11252]
  H2BC1 (101154451): histone H2B type 1-A [K11252]
  109024886: histone H2B type 1-H [K11252]
  H2BC12 (109027306): histone H2B type 1-K [K11252]
  H2BK1 (109027638): histone H2B type 2-K1 [K11252]
  115934934: histone H2B type 1-C\/E\/F\/G\/I [K11252]
  129534207: histone H2B type 1-N [K11252]
  101128104: histone H3.1-like [K11253]
  101128472: histone H3.1 isoform X2 [K11253]
  101130625: histone H3.1 [K11253]
  H3-4 (101131170): LOW QUALITY PROTEIN: histone H3.1t [K11253]
  H3-3A (101132116): histone H3.3A [K11253]
  101140048: histone H3.3A-like [K11253]
  H3-3B (101140122): histone H3.3A [K11253]
  101141136: histone H3.1 [K11253]
  101150816: histone H3.Y-like [K11253]
  H3C15 (101154495): histone H3 [K11253]
  H3-5 (115930237): histone H3.3C [K11253]
  115931245: histone H3.X [K11253]
  115931259: histone H3.Y [K11253]
  115931279: histone H3.X [K11253]
  115934295: histone H3.3A-like [K11253]
  H3C4 (115934932): histone H3.1 [K11253]
  H3C2 (115934933): histone H3.1 [K11253]
  134757614: histone H3.X-like [K11253]
  134757616: histone H3.X [K11253]
  134757617: histone H3.X [K11253]
  H4C2 (101129545): histone H4 [K11254]
  H4C9 (101134469): histone H4 [K11254]
  101152321: histone H4 [K11254]
  H4C15 (101153414): histone H4 [K11254]
  109025311: histone H4 [K11254]
  115934962: histone H4 [K11254]
  129534194: histone H4-like [K11254]
  129534195: histone H4 [K11254]
  HAT1 (101144171): histone acetyltransferase type B catalytic subunit isoform X1 [K11303; EC 2.3.1.48]
  HDAC3 (101129415): histone deacetylase 3 isoform X2 [K11404; EC 3.5.1.98]
  HDAC5 (101128693): histone deacetylase 5 isoform X1 [K11406; EC 3.5.1.98]
  HDAC4 (101142824): histone deacetylase 4 isoform X1 [K11406; EC 3.5.1.98]
  HDAC6 (101148332): histone deacetylase 6 isoform X2 [K11407; EC 3.5.1.98]
  HDAC7 (101124293): histone deacetylase 7 isoform X2 [K11408; EC 3.5.1.98]
  HDAC9 (101139570): histone deacetylase 9 isoform X1 [K11409; EC 3.5.1.98]
  HDAC11 (101142713): histone deacetylase 11 isoform X3 [K11418; EC 3.5.1.98]
  CAMP (101141595): cathelicidin antimicrobial peptide [K13916]
  VDAC2 (101148105): voltage-dependent anion-selective channel protein 2 [K15040]
  VDAC3 (101142297): voltage-dependent anion-selective channel protein 3 isoform X2 [K15041]
  HDAC10 (101132578): polyamine deacetylase HDAC10 isoform X2 [K18671; EC 3.5.1.98]
  PRKCB (101150691): protein kinase [K19662; EC 2.7.11.13]
  PRKCG (101139074): protein kinase [K19663; EC 2.7.11.13]
  AGER (101150956): advanced glycosylation end product-specific receptor isoform X2 [K19722]
  GSDMD (129524082): gasdermin-D [K20917]
  CYBB (101144859): cytochrome b-245 heavy chain [K21421; EC 1.-.-.-]
  AZU1 (129528800): azurocidin [K24665]
  PADI4 (101133811): protein-arginine deiminase type-4 [K24669; EC 3.5.3.15]
